L-leucine biosynthesis in Microterricola gilva

Class: Amino-acid biosynthesis. Proteins placed by automatic annotation (unreviewed entries).

Sub-pathway: L-leucine from 3-methyl-2-oxobutanoate
Step 1 of 4: 2-isopropylmalate synthase (EC 2.3.3.13). Genes: leuA (EV379_1756, A0A4Q8ALI0)
  3-methyl-2-oxobutanoate + acetyl-CoA + H2O = (2S)-2-isopropylmalate + CoA + H(+) [RHEA:21524]
Step 2 of 4: 3-isopropylmalate dehydratase (EC 4.2.1.33). Genes: leuD (EV379_1033, A0A4Q8AJR8), leuC (EV379_1032, A0A4V2GAL3)
  (2R,3S)-3-isopropylmalate = (2S)-2-isopropylmalate [RHEA:32287]
Step 3 of 4: 3-isopropylmalate dehydrogenase (EC 1.1.1.85). Genes: leuB (EV379_1009, A0A4V2GAL4)
  (2R,3S)-3-isopropylmalate + NAD(+) = 4-methyl-2-oxopentanoate + CO2 + NADH [RHEA:32271]
Step 4 of 4: branched-chain-amino-acid transaminase (EC 2.6.1.42). Genes: EV379_1010 (A0A4Q8AJP8)
  L-isoleucine + 2-oxoglutarate = (S)-3-methyl-2-oxopentanoate + L-glutamate [RHEA:24801]
  L-leucine + 2-oxoglutarate = 4-methyl-2-oxopentanoate + L-glutamate [RHEA:18321]
  L-valine + 2-oxoglutarate = 3-methyl-2-oxobutanoate + L-glutamate [RHEA:24813]
